AMP biosynthesis via salvage pathway in Tengunoibacter tsumagoiensis

Class: Purine metabolism. Proteins placed by automatic annotation (unreviewed entries).

Sub-pathway: AMP from ADP
Step 1 of 1: adenylate kinase (EC 2.7.4.3). Genes: adk (KTT_02140, A0A401ZTY7)
  AMP + ATP = 2 ADP [RHEA:12973]

Sub-pathway: AMP from adenine
Step 1 of 1: adenine phosphoribosyltransferase (EC 2.4.2.7). Genes: apt (KTT_12980, A0A401ZX67)
  AMP + diphosphate = 5-phospho-alpha-D-ribose 1-diphosphate + adenine [RHEA:16609]
